MapMan bin: Amino acid metabolism > biosynthesis > aspartate family > aspartate-derived amino acids > methionine > salvage pathway
Species: Zostera marina
Database: MapMan bin assignment (PLAZA 5.0)
Identifier: 4.1.2.2.6.4
Parent bin: Amino acid metabolism > biosynthesis > aspartate family > aspartate-derived amino acids > methionine
Child terms with annotated genes: Amino acid metabolism > biosynthesis > aspartate family > aspartate-derived amino acids > methionine > salvage pathway > methylthioadenosine nucleosidase (MTN) (2); Amino acid metabolism > biosynthesis > aspartate family > aspartate-derived amino acids > methionine > salvage pathway > methylthioribose kinase (MTK) (1); Amino acid metabolism > biosynthesis > aspartate family > aspartate-derived amino acids > methionine > salvage pathway > methylthioribose-1-phosphate isomerase (MTI) (1); Amino acid metabolism > biosynthesis > aspartate family > aspartate-derived amino acids > methionine > salvage pathway > trifunctional methylthioribulose-1-phosphate dehydratase/enolase/phosphatase (DEP) (1); Amino acid metabolism > biosynthesis > aspartate family > aspartate-derived amino acids > methionine > salvage pathway > acireductone dioxygenase (ARD) (1)

Amino acid metabolism > biosynthesis > aspartate family > aspartate-derived amino acids > methionine > salvage pathway > methylthioadenosine nucleosidase (MTN) (2):
- Zosma01g19980
- Zosma04g22870

Amino acid metabolism > biosynthesis > aspartate family > aspartate-derived amino acids > methionine > salvage pathway > methylthioribose kinase (MTK) (1):
Zosma03g36790

Amino acid metabolism > biosynthesis > aspartate family > aspartate-derived amino acids > methionine > salvage pathway > methylthioribose-1-phosphate isomerase (MTI) (1):
Zosma03g25460

Amino acid metabolism > biosynthesis > aspartate family > aspartate-derived amino acids > methionine > salvage pathway > trifunctional methylthioribulose-1-phosphate dehydratase/enolase/phosphatase (DEP) (1):
Zosma05g12310

Amino acid metabolism > biosynthesis > aspartate family > aspartate-derived amino acids > methionine > salvage pathway > acireductone dioxygenase (ARD) (1):
- Zosma06g26540
